Lipid IV(A) biosynthesis in Salix brachista

Class: Glycolipid biosynthesis. Proteins placed by automatic annotation (unreviewed entries).

Sub-pathway: lipid IV(A) from (3R)-3-hydroxytetradecanoyl-[acyl-carrier-protein] and UDP-N-acetyl-alpha-D-glucosamine
Step 2 of 6: UDP-3-O-acyl-N-acetylglucosamine deacetylase (EC 3.5.1.108). Genes: DKX38_015572 (A0A5N5L5L7)
  a UDP-3-O-[(3R)-3-hydroxyacyl]-N-acetyl-alpha-D-glucosamine + H2O = a UDP-3-O-[(3R)-3-hydroxyacyl]-alpha-D-glucosamine + acetate [RHEA:67816]

Not placed at a step:
Other members. Genes: DKX38_025963 (A0A5N5JU45)
